AMP biosynthesis via salvage pathway in Caldicellulosiruptor acetigenus I77R1B

Class: Purine metabolism. Proteins placed by automatic annotation (unreviewed entries).

Sub-pathway: AMP from ADP
Step 1 of 1: adenylate kinase (EC 2.7.4.3). Genes: adk (Calkr_1740, E4SAQ8)
  AMP + ATP = 2 ADP [RHEA:12973]

Sub-pathway: AMP from adenine
Step 1 of 1: adenine phosphoribosyltransferase (EC 2.4.2.7). Genes: apt (Calkr_0751, E4S3X7)
  AMP + diphosphate = 5-phospho-alpha-D-ribose 1-diphosphate + adenine [RHEA:16609]
